Organism: Selaginella moellendorffii
Source: MapMan bin assignment (PLAZA 5.0)

Component MAG2 (1):
SMO364G0731

Component MIP1 (2):
SMO200G0072 SMO278G0012

Component MIP2 (1):
SMO356G0059

Component MIP3 (1):
SMO164G0050

MapMan bin: Vesicle trafficking > Golgi-ER retrograde trafficking > vesicle tethering > DSL1 tethering complex
Identifier: 22.2.3.2
Parent bin: Vesicle trafficking > Golgi-ER retrograde trafficking > vesicle tethering
Child terms with annotated genes: Vesicle trafficking > Golgi-ER retrograde trafficking > vesicle tethering > DSL1 tethering complex > component MAG2 (1); Vesicle trafficking > Golgi-ER retrograde trafficking > vesicle tethering > DSL1 tethering complex > component MIP1 (2); Vesicle trafficking > Golgi-ER retrograde trafficking > vesicle tethering > DSL1 tethering complex > component MIP2 (1); Vesicle trafficking > Golgi-ER retrograde trafficking > vesicle tethering > DSL1 tethering complex > component MIP3 (1)
